Pathway: Selenocompound metabolism - Psychrobacillus psychrodurans
KEGG pathway ppsn00450
Organism: Psychrobacillus psychrodurans (Prokaryotes > Bacteria > Bacilli > Psychrobacillus)
Derived from the reference map by orthology, which does not show that the pathway is active here.
Class: Metabolism > Metabolism of other amino acids

Reactions:
  L-Selenocysteine => L-Alanine + Hydrogen selenide. L-Selenocysteine + Reduced acceptor <=> Hydrogen selenide + L-Alanine + Acceptor (R03599, EC 4.4.1.16). Catalysed by cysteine desulfurase / selenocysteine lyase: ACQCPR_13560.
  L-Selenocysteine => L-Selenocystathionine. O-Phosphorylhomoserine + L-Selenocysteine <=> L-Selenocystathionine + Orthophosphate (R04944, EC 2.5.1.48). Catalysed by cystathionine gamma-synthase: ACQCPR_02845.
  L-Selenocystathionine => Selenohomocysteine. L-Selenocystathionine + H2O <=> Selenohomocysteine + Ammonia + Pyruvate (R04941, EC 4.4.1.13). Catalysed by cysteine-S-conjugate beta-lyase: metC (ACQCPR_02840); cysteine-S-conjugate beta-lyase: ACQCPR_13090.
  Selenohomocysteine => L-Selenomethionine. Selenohomocysteine + 5-Methyltetrahydropteroyltri-L-glutamate <=> L-Selenomethionine + Tetrahydropteroyltri-L-glutamate (R09365, EC 2.1.1.13). Catalysed by 5-methyltetrahydrofolate--homocysteine methyltransferase: metH (ACQCPR_16350); methionine synthase / methylenetetrahydrofolate reductase (NADH): ACQCPR_16355.
  L-Selenomethionine => Methaneselenol. L-Selenomethionine + H2O <=> Methaneselenol + Ammonia + 2-Oxobutanoate (R04770, EC 4.4.1.11). Catalysed by methionine-gamma-lyase: megL (ACQCPR_12430).
  L-Selenomethionine => Selenomethionyl-tRNA(Met). ATP + L-Selenomethionine + tRNA(Met) <=> AMP + Diphosphate + Selenomethionyl-tRNA(Met) (R04773, EC 6.1.1.10). Catalysed by methionyl-tRNA synthetase: metG (ACQCPR_00210), metG (ACQCPR_10045).
  L-Selenocysteine => L-Selenocystathionine. O-Succinyl-L-homoserine + L-Selenocysteine <=> L-Selenocystathionine + Succinate (R04946, EC 2.5.1.48). Catalysed by cystathionine gamma-synthase: ACQCPR_02845.
  Selenite => Hydrogen selenide. Hydrogen selenide + 3 NADP+ + 3 H2O <=> Selenite + 3 NADPH + 5 H+ (R03596, EC 1.8.1.9). Catalysed by thioredoxin reductase (NADPH): trxB (ACQCPR_14445).
  Methylselenic acid => Methaneselenol. 2 NADPH + 2 H+ + Methylselenic acid <=> 2 NADP+ + 2 H2O + Methaneselenol (R09372, EC 1.8.1.9). Catalysed by thioredoxin reductase (NADPH): trxB.
